Prephenate biosynthesis in Sphaerotilus hippei

Class: Metabolic intermediate biosynthesis. Proteins placed by automatic annotation (unreviewed entries).

Sub-pathway: prephenate from chorismate
Step 1 of 1: chorismate mutase (EC 5.4.99.5); prephenate dehydratase (EC 4.2.1.51). Genes: C7444_12710 (A0A318H5N5)
  chorismate = prephenate [RHEA:13897]
  prephenate + H(+) = 3-phenylpyruvate + CO2 + H2O [RHEA:21648]
